AGORA2 Enterococcus massiliensis DSM 100308, a genome-scale metabolic model of Enterococcus massiliensis DSM 100308: subsystems with one or two reactions

Benzoate degradation
1. 4-carboxymuconolactone decarboxylase (CMLDC), EC 4.1.1.44
   2-Carboxy-2,5-dihydro-5-oxofuran-2-acetate + proton → 5-Oxo-4,5-dihydrofuran-2-acetate + Carbon dioxide  (cytosol)
   Genes: BN1875_RS03810

tRNA Charging
1. Glutamyl-tRNA synthetase (GLUTRS), EC 6.1.1.17
   ATP + L-glutamate + tRNA (Glu) → AMP + L-Glutamyl-tRNA(Glu) + Diphosphate  (cytosol)
   Genes: BN1875_RS09430 or BN1875_RS09430
2. Prolyl-tRNA synthetase (PROTRS), EC 6.1.1.15
   ATP + L-proline + tRNA(Pro) → AMP + Diphosphate + L-Prolyl-tRNA(Pro)  (cytosol)
   Genes: BN1875_RS01340

Inorganic ion metabolism
1. Hg:NADP+ oxidoreductase (HGOR)
   Mercury + Nicotinamide adenine dinucleotide phosphate ⇌ proton + Hg2+ + Nicotinamide adenine dinucleotide phosphate - reduced  (cytosol)
   Genes: BN1875_RS05885 or BN1875_RS00445

Biosynthesis of siderophore group nonribosomal peptides
1. isochorismatase (ICHORT), EC 3.3.2.1
   Water + Isochorismate → 2,3-Dihydro-2,3-dihydroxybenzoate + Pyruvate  (cytosol)
   Genes: BN1875_RS03400

Unassigned
1. Oxaloacetate Decarboxylase (OAADC), EC 1.1.1.38, 1.1.1.40, 4.1.1.-, 4.1.1.3
   proton + Oxaloacetate → Carbon dioxide + Pyruvate  (cytosol)
   Genes: (BN1875_RS03880 or BN1875_RS12495) or (BN1875_RS03915 or BN1875_RS12485) or (BN1875_RS12490 or BN1875_RS03140 or BN1875_RS03910)
2. ATP:(R)-Glycerate 3-Phosphotransferase Ec:2.7.1.31 (r0339)
   ATP + D-glycerate → 3-Phospho-D-glycerate + ADP + proton  (cytosol)
   Genes: BN1875_RS04655 or BN1875_RS08340

Histone phosphorylation
1. Protein-N(pai)-phosphohistidine:sugar N(pai)-phosphotransferase (PNPPHISPT)
   proton + Protein N-pros-phosphohistidine + L-Sorbose ⇌ Protein histidine + L-Sorbose 1-phosphate  (cytosol)
   Genes: BN1875_RS07520 or BN1875_RS07835 or BN1875_RS05370 or BN1875_RS10860
2. Protein-N(pai)-phosphohistidine:sugar N(pai)-phosphotransferase (PPHNPPT)
   galactitol + Protein N-pros-phosphohistidine → Galactitol 1-phosphate + Protein histidine  (cytosol)
   Genes: BN1875_RS04630 or BN1875_RS04630 or BN1875_RS04630

Oxidative phosphorylation
1. Inorganic Diphosphatase (PPA), EC 3.6.1.1
   Water + Diphosphate → proton + 2 hydrogenphosphate  (cytosol)
   Genes: BN1875_RS11865 or BN1875_RS06280

Lipoate metabolism
1. RE1944 (RE1944C), EC 2.3.1.65
   ATP + Lipoate ⇌ lipoyl-AMP(1-) + Diphosphate  (cytosol)
   Genes: BN1875_RS10275 or BN1875_RS08170 or BN1875_RS10770

ROS detoxification
1. Superoxide Dismutase (SPODM), EC 1.15.1.1
   2 proton + 2 superoxide → Hydrogen peroxide + O2  (cytosol)
   Genes: BN1875_RS11675

Thiamine metabolism
1. Thiamin Pyrophosphokinase (Ec 2.7.6.2) (TMDPK)
   ATP + Thiamin → AMP + proton + Thiamine diphosphate  (cytosol)
   Genes: BN1875_RS02945

Others
1. Peptide-methionine thioredoxin-disulfide S-oxidoreductase (TRDOXOX)
   Water + Peptide-L-methionine + Oxidized thioredoxin ⇌ Peptide-L-methionine (R)-S-oxide + Reduced thioredoxin  (cytosol)
   Genes: BN1875_RS08940

Sulfur metabolism
1. Thioredoxin reductase (EC 1.8.1.9) (TRDRr)
   proton + Nicotinamide adenine dinucleotide phosphate - reduced + Oxidized thioredoxin ⇌ Nicotinamide adenine dinucleotide phosphate + Reduced thioredoxin  (cytosol)
   Genes: BN1875_RS11290 or BN1875_RS07265